Phenylacetate degradation in Leucobacter insecticola

Class: Aromatic compound metabolism. Proteins placed by automatic annotation (unreviewed entries).

Member: phenylacetate--CoA ligase (EC 6.2.1.30). Genes: paaF (G7067_03325, A0A6G8FH37)
  2-phenylacetate + ATP + CoA = phenylacetyl-CoA + AMP + diphosphate [RHEA:20956]
